L-serine biosynthesis in Burkholderia cenocepacia J2315

Class: Amino-acid biosynthesis. Proteins placed by automatic annotation (unreviewed entries).

Sub-pathway: L-serine from 3-phospho-D-glycerate
Step 3 of 3: phosphoserine phosphatase (EC 3.1.3.3). Genes: BCAL1852 (B4EAF1)
  O-phospho-L-serine + H2O = L-serine + phosphate [RHEA:21208]
  O-phospho-D-serine + H2O = D-serine + phosphate [RHEA:24873]
